Organism: Cynara cardunculus var. scolymus. Proteins placed by automatic annotation (unreviewed entries).

Sub-pathway: phosphatidylethanolamine from CDP-diacylglycerol
Step 1 of 2: CDP-diacylglycerol--serine O-phosphatidyltransferase (EC 2.7.8.8). Genes: Ccrd_001679 (A0A103XSV2), Ccrd_016275 (A0A103YA82)
  a CDP-1,2-diacyl-sn-glycerol + L-serine = a 1,2-diacyl-sn-glycero-3-phospho-L-serine + CMP + H(+) [RHEA:16913]
Step 2 of 2: phosphatidylserine decarboxylase (EC 4.1.1.65). Genes: Ccrd_008226 (A0A103XFI1)
  a 1,2-diacyl-sn-glycero-3-phospho-L-serine + H(+) = a 1,2-diacyl-sn-glycero-3-phosphoethanolamine + CO2 [RHEA:20828]

Sub-pathway: phosphatidylethanolamine from ethanolamine
Step 2 of 3: ethanolamine-phosphate cytidylyltransferase (EC 2.7.7.14). Genes: Ccrd_002894 (A0A103XQJ9)
  phosphoethanolamine + CTP + H(+) = CDP-ethanolamine + diphosphate [RHEA:24592]

Not placed at a step:
Other members. Genes: Ccrd_004332 (A0A103XMN7), Ccrd_020269 (A0A124SEX3)

Pathway: phosphatidylethanolamine biosynthesis (phospholipid metabolism) in Cynara cardunculus var. scolymus.
